A KEGG organism pathway
Organism: Corynebacterium jeddahense (Prokaryotes > Bacteria > Actinomycetota > Corynebacterium)
Projected from a reference pathway through KEGG orthologs, so not all of it need apply to this organism.
Only part of this genome's gene assignments is listed here.

## Genes
pnp (CJEDD_07635): polyribonucleotide nucleotidyltransferase [K00962; EC 2.7.7.8]
ruvC (CJEDD_07170): crossover junction endodeoxyribonuclease RuvC [K01159; EC 3.1.21.10]
dnaB (CJEDD_11580): replicative DNA helicase [K02314; EC 5.6.2.3]
dnaG (CJEDD_09000): DNA primase [K02316; EC 2.7.7.101]
polA (CJEDD_06010): DNA polymerase I [K02335; EC 2.7.7.7]
dnaE2 (CJEDD_08140): DNA polymerase III subunit alpha [K02337; EC 2.7.7.7]
dnaN (CJEDD_00010): DNA polymerase III subunit beta [K02338; EC 2.7.7.7]
holB (CJEDD_00970): DNA polymerase III subunit delta' [K02341; EC 2.7.7.7]
dnaX (CJEDD_00685): DNA polymerase III subunit gamma/tau [K02343; EC 2.7.7.7]
ruvB (CJEDD_07160): holliday junction DNA helicase RuvB [K03551; EC 5.6.2.4]
recX (CJEDD_07530): regulatory protein [K03565]
recO (CJEDD_09065): DNA repair protein RecO (recombination protein O) [K03584]
recF (CJEDD_00015): DNA replication and repair protein RecF [K03629]
recN (CJEDD_06260): DNA repair protein RecN (Recombination protein N) [K03631]
recQ (CJEDD_11585): ATP-dependent DNA helicase RecQ [K03654; EC 5.6.2.4]
CJEDD_01250: Divergent AAA domain protein [K03655; EC 5.6.2.4]
pcrA1 (CJEDD_02985): ATP-dependent DNA helicase PcrA [K03657; EC 5.6.2.4]
uvrD1 (CJEDD_03000): ATP-dependent DNA helicase UvrD2 [K03657; EC 5.6.2.4]
uvrD2 (CJEDD_03550): ATP-dependent DNA helicase UvrD1 [K03657; EC 5.6.2.4]
priA (CJEDD_06925): primosomal protein N' (replication factor Y) (superfamily II helicase) [K04066; EC 5.6.2.4]
recR (CJEDD_00695): recombination protein RecR [K06187]

Name of this pathway: Homologous recombination - Corynebacterium jeddahense
KEGG pathway cjh03440
Class: Genetic Information Processing > Replication and repair
